MapMan bin: Chromatin organisation > organelle machinery > plastid nucleoid-associated activities > DNA-binding factor (PEND)
Species: Glycine max
Database: MapMan bin assignment (PLAZA 5.0)
Identifier: 12.6.2.1
Parent bin: Chromatin organisation > organelle machinery > plastid nucleoid-associated activities

Genes assigned to this bin (2):
- LOC100778620 (uncharacterized LOC100778620)
- LOC100791460 (uncharacterized LOC100791460)
